Biosynthesis of various antibiotics - Corynebacterium marinum
KEGG pathway cmq00998
Organism: Corynebacterium marinum (Prokaryotes > Bacteria > Actinomycetota > Corynebacterium)
The steps and any description are KEGG's general ones. This genome's genes are matched to them by orthology.
Class: Metabolism > Biosynthesis of other secondary metabolites

Reactions
- Anthraniloyl-CoA => 2-Methylquinolin-4-ol. Anthraniloyl-CoA + 2 Malonyl-CoA <=> 2-Methylquinolin-4-ol + 3 CO2 + 3 CoA (R12049, EC 2.3.1.-). Catalysed by acyl carrier protein: B840_08825.
- O-Phospho-L-serine => N-[(2S)-2-Amino-2-carboxyethyl]-L-glutamate. O-Phospho-L-serine + L-Glutamate <=> N-[(2S)-2-Amino-2-carboxyethyl]-L-glutamate + Orthophosphate (R11705, EC 2.5.1.140). Catalysed by N-(2-amino-2-carboxyethyl)-L-glutamate synthase: B840_05465.
